Organism: Verticillium nonalfalfae. Proteins placed by automatic annotation (unreviewed entries).

Sub-pathway: L-tryptophan from chorismate
Step 4 of 5: indole-3-glycerol-phosphate synthase (EC 4.1.1.48); phosphoribosylanthranilate isomerase (EC 5.3.1.24); anthranilate synthase (EC 4.1.3.27). Genes: TRP1 (D7B24_003784, A0A3M9YEY0)
  1-(2-carboxyphenylamino)-1-deoxy-D-ribulose 5-phosphate + H(+) = (1S,2R)-1-C-(indol-3-yl)glycerol 3-phosphate + CO2 + H2O [RHEA:23476]
  N-(5-phospho-beta-D-ribosyl)anthranilate = 1-(2-carboxyphenylamino)-1-deoxy-D-ribulose 5-phosphate [RHEA:21540]
  chorismate + L-glutamine = anthranilate + pyruvate + L-glutamate + H(+) [RHEA:21732]
Step 5 of 5: tryptophan synthase (EC 4.2.1.20). Genes: TS (G9FQE1), TRP5 (D7B24_007473, A0A3M9YJG2)
  (1S,2R)-1-C-(indol-3-yl)glycerol 3-phosphate + L-serine = D-glyceraldehyde 3-phosphate + L-tryptophan + H2O [RHEA:10532]

Not placed at a step:
Other members. Genes: TRP2 (D7B24_005799, A0A3M9YBB2)

Pathway: L-tryptophan biosynthesis (amino-acid biosynthesis) in Verticillium nonalfalfae.
